One subsystem of 512402.5 (emmamglass/ProbioticsAndWomensHealth), a genome-scale metabolic model of Mycobacterium heraklionense: 24 reactions and 42 genes.
The model file names no subsystems; reactions are grouped by the subsystem or pathway that their identifiers have in BiGG, VMH, KEGG or MetaCyc, so a group may be only a fragment of its pathway.
The model names genes by KEGG entries, such as emt:CPZ25_003180. These are probably homologs, not this organism's own genes.

- 2-Oxosuccinamate + H2O ⇌ Oxaloacetate + NH3 in the cytosol. 2-Oxosuccinamate amidohydrolase (EC 3.5.1.-, 3.5.1.3), encoded by emt:CPZ25_003180.
- 2-Oxoglutarate + L-Aspartate ⇌ L-Glutamate + Oxaloacetate in the cytosol. 2-oxoglutarate-glutamate aminotransferase (EC 2.6.1.1), encoded by dch:SY84_02730.
- NADP + 2 L-Glutamate ⇌ NADPH + 2-Oxoglutarate + L-Glutamine + H+ in the cytosol. GOGAT (EC 1.4.1.13), encoded by mmin:MMIN_16150 or mhib:MHIB_34930 or jte:ASJ30_08550 or shum:STHU_00810 or fpe:Ferpe_2010.
- H2O + NADP + L-Glutamate ⇌ NH3 + NADPH + 2-Oxoglutarate + H+ in the cytosol. Glutamate Dehydrogenase 2 (EC 1.4.1.3, 1.4.1.4), encoded by mmin:MMIN_16150 or mhib:MHIB_34930 or jte:ASJ30_08550 or shum:STHU_00810 or fpe:Ferpe_2010 or mjd:JDM601_0953.
- 2-Oxoglutaramate + H2O ⇌ NH3 + 2-Oxoglutarate in the cytosol. 2-Oxoglutaramate amidohydrolase (EC 3.5.1.-, 3.5.1.111, 3.5.1.3), encoded by emt:CPZ25_003180.
- 2-Oxoglutarate + L-Alanine ⇌ Pyruvate + L-Glutamate in the cytosol. ALT (EC 2.6.1.2), encoded by mmin:MMIN_20430.
- H2O + NAD + L-Alanine ⇌ NADH + NH3 + Pyruvate + H+ in the cytosol. L-Alanine:NAD+ oxidoreductase (deaminating) (EC 1.4.1.1), encoded by mche:BB28_15695.
- L-Alanine + Glyoxalate ⇌ Pyruvate + Glycine in the cytosol. Alanine--Glyoxylate Aminotransferase (EC 2.6.1.44), encoded by ajs:Ajs_0422.
- ATP + NH3 + L-Glutamate → ADP + Phosphate + L-Glutamine + H+ in the cytosol. Glutamate-Ammonia Ligase (EC 6.3.1.2), encoded by mhib:MHIB_20250 or mhib:MHIB_11240 or mjd:JDM601_1682 or mmin:MMIN_08560 or mhib:MHIB_34950.
- H2O + L-Glutamine → NH3 + L-Glutamate in the cytosol. GLUN (EC 3.5.1.2, 3.5.1.38, 6.3.5.4), encoded by mhib:MHIB_17630 or haxi:HAALTHF_04080n or mmin:MMIN_29190 or fsy:FsymDg_3316 or mmin:MMIN_00170.
- L-Glutamine + D-fructose-6-phosphate ⇌ L-Glutamate + D-Glucosamine phosphate in the cytosol. Glucosamine--Fructose-6-Phosphate Aminotransferase (Isomerizing) (EC 2.6.1.16), encoded by hhh:CLM76_17690 or mmin:MMIN_09510.
- L-Glutamate + H+ → CO2 + GABA in the cytosol. GLUDC (EC 4.1.1.15), encoded by mter:4434518_03229.
- 2-Oxoglutarate + GABA ⇌ L-Glutamate + 4-Oxobutanoate in the cytosol. Gaba Transaminase (EC 2.6.1.19), encoded by mter:4434518_02309.
- H2O + NAD + L-Glutamate ⇌ NADH + NH3 + 2-Oxoglutarate + H+ in the cytosol. L-Glutamate:NAD+ oxidoreductase (deaminating) (EC 1.4.1.2, 1.4.1.3, 1.4.1.4), encoded by mmin:MMIN_30270.
- 2 H2O + NADP + 1-Pyrroline-5-carboxylate ⇌ NADPH + L-Glutamate + H+ in the cytosol. (S)-1-Pyrroline-5-Carboxylate:Nadp+ Oxidoreductase (EC 1.5.1.12), encoded by mxe:MYXE_15030.
- 2 H2O + NAD + 1-Pyrroline-5-carboxylate ⇌ NADH + L-Glutamate + H+ in the cytosol. 1-Pyrroline-5-Carboxylate Dehydrogenase (EC 1.5.1.12), encoded by mxe:MYXE_15030.
- H2O + NADP + 4-Oxobutanoate ⇌ NADPH + Succinate + 2 H+ in the cytosol. Succinate-Semialdehyde Dehydrogenase (Nad(P)+) (EC 1.2.1.16, 1.2.1.79), encoded by mhib:MHIB_33000 or mnv:MNVI_19830 or mhib:MHIB_26980 or hdl:HALDL1_15620 or halp:DOS48_07970 or jme:EEW87_003360 or mmin:MMIN_11750.
- H2O + NAD + 4-Oxobutanoate ⇌ NADH + Succinate + 2 H+ in the cytosol. Succinate-semialdehyde dehydrogenase (EC 1.2.1.16, 1.2.1.24), encoded by mhib:MHIB_33000 or mnv:MNVI_19830 or mhib:MHIB_26980 or hdl:HALDL1_15620 or halp:DOS48_07970 or jme:EEW87_003360 or mmin:MMIN_11750.
- H2O + ATP + L-Aspartate + L-Glutamine → PPi + AMP + L-Glutamate + 2 H+ + L-Asparagine in the cytosol. AS (EC 6.3.5.4), encoded by mhib:MHIB_11450.
- L-Asparagine + H2O → NH3 + L-Aspartate in the cytosol. ASNN (EC 3.5.1.1, 3.5.1.38), encoded by mter:4434518_02104 or slau:SLA_1544.
- Citrulline + ATP + L-Aspartate → L-Argininosuccinate + PPi + AMP + 2 H+ in the cytosol. ARGSS (EC 6.3.4.5), encoded by mmin:MMIN_34610.
- L-Argininosuccinate ⇌ L-Arginine + Fumarate in the cytosol. 2-(Nomega-L-arginino)succinate arginine-lyase (fumarate-forming) (EC 4.3.2.1), encoded by mter:4434518_01783 or cbol:CGC65_22565.
- L-Aspartate ⇌ NH3 + Fumarate in the cytosol. L-Aspartate ammonia-lyase (EC 3.5.1.38, 4.3.1.1), encoded by ial:IALB_2646.
- H2O + O2 + L-Aspartate → NH3 + H2O2 + Oxaloacetate in the cytosol. L-ASPARTATE-OXIDASE-RXN (EC 1.4.3.16, 1.4.3.2), encoded by mhib:MHIB_16100.

Subsystem: Alanine, aspartate and glutamate metabolism